Organism: Gordonia insulae. Proteins placed by automatic annotation (unreviewed entries).

Sub-pathway: L-homocysteine from S-adenosyl-L-homocysteine
Step 1 of 1: adenosylhomocysteinase (EC 3.13.2.1). Genes: ahcY (D7316_05061, A0A3G8JTG2)
  S-adenosyl-L-homocysteine + H2O = L-homocysteine + adenosine [RHEA:21708]

Pathway: L-homocysteine biosynthesis (amino-acid biosynthesis) in Gordonia insulae.
